A KEGG organism pathway
Organism: Acaryochloris sp. 'Moss Beach' (Prokaryotes > Bacteria > Cyanobacteriota > Acaryochloris)
The steps and any description are KEGG's general ones. This genome's genes are matched to them by orthology.

Reactions:
trans,trans-Farnesyl diphosphate => Presqualene diphosphate. 2 trans,trans-Farnesyl diphosphate <=> Diphosphate + Presqualene diphosphate (R00702, EC 2.5.1.21). Catalysed by farnesyl-diphosphate farnesyltransferase: HRE53_15020.
Presqualene diphosphate => Squalene. Presqualene diphosphate + NADPH + H+ <=> Diphosphate + Squalene + NADP+ (R02872, EC 2.5.1.21). Catalysed by farnesyl-diphosphate farnesyltransferase: HRE53_15020.

Name of this pathway: Steroid biosynthesis - Acaryochloris sp. 'Moss Beach'
KEGG pathway acam00100
Class: Metabolism > Lipid metabolism
